PpGpp biosynthesis in Clostridium vincentii

Class: Purine metabolism. Proteins placed by automatic annotation (unreviewed entries).

Sub-pathway: ppGpp from GTP
Step 1 of 2: GTP diphosphokinase (EC 2.7.6.5). Genes: relA (CLVI_15750, A0A2T0BFG7)
  GTP + ATP = guanosine 3'-diphosphate 5'-triphosphate + AMP [RHEA:22088]

Not placed at a step:
Other members. Genes: yjbM (CLVI_12740, A0A2T0BGL6), ywaC (CLVI_01750, A0A2T0BLJ3)
